Organism: Actinomyces howellii. Proteins placed by automatic annotation (unreviewed entries).

Member. Genes: pgsA_1 (NCTC11636_00264, A0A3S5EGV9)
  a CDP-1,2-diacyl-sn-glycerol + 1D-myo-inositol 3-phosphate = a 1,2-diacyl-sn-glycero-3-phospho-(1D-myo-inositol-3-phosphate) + CMP + H(+) [RHEA:60504]
  1,2-di-(9Z-octadecenoyl)-sn-glycero-3-cytidine-5'-diphosphate + 1D-myo-inositol 3-phosphate = 1,2-di-(9Z-octadecenoyl)-sn-glycero-3-phospho-(1D-myo-inositol-3-phosphate) + CMP + H(+) [RHEA:61216]

Pathway: phosphatidylinositol phosphate biosynthesis (phospholipid metabolism) in Actinomyces howellii.
